# Thiamine metabolism - Thiomonas intermedia
KEGG pathway tin00730
Organism: Thiomonas intermedia (Prokaryotes > Bacteria > Betaproteobacteria > Thiomonas)
Derived from the reference map by orthology, which does not show that the pathway is active here.
Class: Metabolism > Metabolism of cofactors and vitamins

Thiamine salvage pathway, HMP/HET => TMP (module M00899, complete in this genome)
(1) 5-(2-Hydroxyethyl)-4-methylthiazole => 4-Methyl-5-(2-phosphooxyethyl)thiazole. ATP + 5-(2-Hydroxyethyl)-4-methylthiazole <=> ADP + 4-Methyl-5-(2-phosphooxyethyl)thiazole (R04448, EC 2.7.1.50). Catalysed by hydroxyethylthiazole kinase: Tint_2359.
(2) New starting compound: 4-Amino-5-hydroxymethyl-2-methylpyrimidine => 4-Amino-2-methyl-5-(phosphooxymethyl)pyrimidine. ATP + 4-Amino-5-hydroxymethyl-2-methylpyrimidine <=> ADP + 4-Amino-2-methyl-5-(phosphooxymethyl)pyrimidine (R03471, EC 2.7.1.49). Catalysed by hydroxymethylpyrimidine/phosphomethylpyrimidine kinase: Tint_2361, Tint_2537; hydroxymethylpyrimidine kinase / phosphomethylpyrimidine kinase / thiamine-phosphate diphosphorylase: Tint_1280.
(3) 4-Amino-2-methyl-5-(phosphooxymethyl)pyrimidine => 4-Amino-5-hydroxymethyl-2-methylpyrimidine diphosphate. ATP + 4-Amino-2-methyl-5-(phosphooxymethyl)pyrimidine <=> ADP + 4-Amino-5-hydroxymethyl-2-methylpyrimidine diphosphate (R04509, EC 2.7.4.7). Catalysed by hydroxymethylpyrimidine/phosphomethylpyrimidine kinase: Tint_2361, Tint_2537; hydroxymethylpyrimidine kinase / phosphomethylpyrimidine kinase / thiamine-phosphate diphosphorylase: Tint_1280.
(4) 4-Amino-5-hydroxymethyl-2-methylpyrimidine diphosphate + 4-Methyl-5-(2-phosphooxyethyl)thiazole => Thiamin monophosphate. 4-Amino-5-hydroxymethyl-2-methylpyrimidine diphosphate + 4-Methyl-5-(2-phosphooxyethyl)thiazole <=> Diphosphate + Thiamin monophosphate (R03223, EC 2.5.1.3). Catalysed by thiamine-phosphate pyrophosphorylase: Tint_2360; hydroxymethylpyrimidine kinase / phosphomethylpyrimidine kinase / thiamine-phosphate diphosphorylase: Tint_1280.

Thiamine biosynthesis, prokaryotes, AIR (+ DXP/glycine) => TMP/TPP (module M00895, partly present)
(1) Sulfur-carrier protein => Adenylyl-[sulfur-carrier protein]. Reaction R07459. No gene is listed for this step.
(2) Adenylyl-[sulfur-carrier protein] => Thiocarboxy-[sulfur-carrier protein]. Reaction R07461. No gene is listed for this step.
(3) New starting compound: Glycine => Iminoglycine. Glycine + Oxygen <=> Iminoglycine + Hydrogen peroxide (R07463, EC 1.4.3.19). Catalysed by glycine oxidase: Tint_1261.
(4) 1-Deoxy-D-xylulose 5-phosphate + Iminoglycine + Thiocarboxy-[sulfur-carrier protein] => 2-[(2R,5Z)-2-Carboxy-4-methylthiazol-5(2H)-ylidene]ethyl phosphate. 1-Deoxy-D-xylulose 5-phosphate + Iminoglycine + Thiocarboxy-[sulfur-carrier protein] <=> 2-[(2R,5Z)-2-Carboxy-4-methylthiazol-5(2H)-ylidene]ethyl phosphate + Sulfur-carrier protein + 2 H2O (R10247, EC 2.8.1.10). Catalysed by thiazole synthase: Tint_1263.
(5) 2-[(2R,5Z)-2-Carboxy-4-methylthiazol-5(2H)-ylidene]ethyl phosphate => 2-(2-Carboxy-4-methylthiazol-5-yl)ethyl phosphate. Reaction R09977. No gene is listed for this step.
(6) New starting compound: Aminoimidazole ribotide => 4-Amino-2-methyl-5-(phosphooxymethyl)pyrimidine. Aminoimidazole ribotide + S-Adenosyl-L-methionine <=> 4-Amino-2-methyl-5-(phosphooxymethyl)pyrimidine + 5'-Deoxyadenosine + L-Methionine + Formate + CO (R03472, EC 4.1.99.17). Catalysed by phosphomethylpyrimidine synthase: Tint_1260.
(7) 4-Amino-2-methyl-5-(phosphooxymethyl)pyrimidine => 4-Amino-5-hydroxymethyl-2-methylpyrimidine diphosphate. Reaction R04509 (Tint_2361, Tint_2537, Tint_1280), as in step 3 of module M00899.
(8) 4-Amino-5-hydroxymethyl-2-methylpyrimidine diphosphate + 2-(2-Carboxy-4-methylthiazol-5-yl)ethyl phosphate => Thiamin monophosphate. 4-Amino-5-hydroxymethyl-2-methylpyrimidine diphosphate + 2-(2-Carboxy-4-methylthiazol-5-yl)ethyl phosphate <=> Thiamin monophosphate + Diphosphate + CO2 (R10712, EC 2.5.1.3). Catalysed by thiamine-phosphate pyrophosphorylase: Tint_2360; hydroxymethylpyrimidine kinase / phosphomethylpyrimidine kinase / thiamine-phosphate diphosphorylase: Tint_1280.
(9) Thiamin monophosphate => Thiamin diphosphate. ATP + Thiamin monophosphate <=> ADP + Thiamin diphosphate (R00617, EC 2.7.4.16). Catalysed by thiamine-monophosphate kinase: Tint_0096.

Further reactions
Thiamin monophosphate => Thiamine. Thiamin monophosphate + H2O <=> Thiamine + Orthophosphate (R02135, EC 3.1.3.100). Catalysed by ribosome biogenesis GTPase / thiamine phosphate phosphatase: Tint_0936.
Thiamin diphosphate => Thiamin monophosphate. Thiamin diphosphate + H2O <=> Thiamin monophosphate + Orthophosphate (R00615, EC 3.6.1.-). Catalysed by ribosome biogenesis GTPase / thiamine phosphate phosphatase: Tint_0936.
Thiamin diphosphate => Thiamin triphosphate. Thiamin diphosphate + ADP <=> Thiamin triphosphate + AMP (R11319, EC 2.7.4.3). Catalysed by adenylate kinase: Tint_1675.
D-Glyceraldehyde 3-phosphate + Pyruvate => 1-Deoxy-D-xylulose 5-phosphate. Pyruvate + D-Glyceraldehyde 3-phosphate <=> 1-Deoxy-D-xylulose 5-phosphate + CO2 (R05636, EC 2.2.1.7). Catalysed by 1-deoxy-D-xylulose-5-phosphate synthase: Tint_1615.
[Enzyme]-cysteine + L-Cysteine => [Enzyme]-S-sulfanylcysteine. [Enzyme]-cysteine + L-Cysteine <=> [Enzyme]-S-sulfanylcysteine + L-Alanine (R07460, EC 2.8.1.7). Catalysed by cysteine desulfurase: Tint_1057.

Modules complete in this genome
Thiamine salvage pathway, HMP/HET => TMP (M00899)
